Carbohydrate-active enzymes of one genome, by CAZy family (locus or protein name [GenBank protein]).
Glycoside Hydrolases (GH) in 12 proteins; GlycosylTransferases (GT) in 22 proteins; Carbohydrate Esterases (CE) in 2 proteins; Carbohydrate-Binding Modules (CBM) in 2 proteins

GH3
  Psal069_00050 [QGO50714.1]
  Psal069_02017 (NagZ) [QGO52624.1]
GH17
  Psal069_01914 [QGO52525.1]
GH23
  Psal069_01764 (SlT) [QGO52379.1]
GH23+CBM50+CBM50+CBM50+CBM50+CBM50
  Psal069_01687 (MltD) [QGO52302.1]
GH32
  Psal069_02146 (SacA) [QGO52753.1]
GH73
  Psal069_01082 (FlgJ) [QGO51716.1]
GH103
  Psal069_02866 (MltB) [QGO53449.1]
GHnc
  Psal069_01348 [QGO51971.1]
  Psal069_01923 [QGO52533.1]
  Psal069_01201 [QGO51827.1]
  Psal069_00717 [QGO51361.1]
GT2
  Psal069_02400 (ArnC) [QGO53001.1]
  Psal069_03171 [QGO53742.1]
  Psal069_00745 [QGO51388.1]
  Psal069_00104 [QGO50764.1]
  Psal069_00746 (HyaD) [QGO51389.1]
GT4
  Psal069_00466 [QGO51114.1]
  Psal069_00463 (MfpsA) [QGO51113.1]
  Psal069_00106 [QGO50766.1]
  Psal069_00107 [QGO50767.1]
GT9
  Psal069_00744 (RfaC) [QGO51387.1]
  Psal069_00743 (RfaF) (fragment) [QGO51386.1]
GT19
  Psal069_00801 (LpxB) [QGO51443.1]
GT28
  Psal069_00017 (MurG) [QGO50682.1]
GT30
  Psal069_00748 (WaaA) [QGO51391.1]
GT41
  Psal069_01965 [QGO52574.1]
  Psal069_01974 [QGO52583.1]
GT51
  Psal069_03012 (MrcB) [QGO53591.1]
  Psal069_03146 (MrcA) [QGO53717.1]
GT83
  Psal069_02403 (ArnT) [QGO53004.1]
GT119
  Psal069_00016 (FtsW) [QGO50681.1]
  Psal069_02867 (MrdB) [QGO53450.1]
GTnc
  Psal069_00478 (PseG) [QGO51126.1]
CE4
  Psal069_02858 [QGO53441.1]
CE11
  Psal069_00023 (LpxC) [QGO50688.1]
CBM50
  Psal069_01311 (AmiC) [QGO51935.1]

The entry described above is Piscirickettsia salmonis Psal-069.